Vang04g11600 targets
Vigna angularis, PlantRegMap

Method: promoter scan with the factor's binding motif, no further support

Genes with the motif in their promoter (430):
Vang0679s00030, Vang09g08520, Vang0032ss00750, Vang04g09080, Vang03g13420, Vang0319s00070, Vang01g17680, Vang10g04790, Vang09g06850, Vang0039ss01250, Vang05g02360, Vang07g07170, Vang0063ss00810, Vang11g03550, Vang06g06190, Vang0912s00040, Vang03g06390, Vang0062ss00020, Vang0184s00040, Vang06g17490, Vang06g09970, Vang06g05670, Vang04g00680, Vang0033ss01770, Vang05g00310,
Vang03g11310, Vang08g01400, Vang06g06010, Vang10g02380, Vang0065ss00240, Vang01g17240, Vang11g08090, Vang0345s00140, Vang0010ss02420, Vang11g17970, Vang01g15650, Vang0022ss04700, Vang02g02560, Vang0112s00430, Vang03g11060, Vang01g01530, Vang0041s00570, Vang0021ss00660, Vang0027ss00910, Vang1262s00010, Vang0022ss00140, Vang04g04310, Vang1037s00010, Vang1181s00010, Vang0005s00670,
Vang06g11040, Vang02g00140, Vang01g09170, Vang09g06490, Vang01g16570, Vang0121s00020, Vang01g11700, Vang11g14690, Vang09g05050, Vang0082s00110, Vang0248s00020, Vang06g14240, Vang06g23450, Vang0293s00080, Vang0159s00010, Vang04g08910, Vang0062ss00360, Vang0039ss01000, Vang05g10630, Vang02g15410, Vang0069ss01070, Vang05g07640, Vang11g16720, Vang02g03380, Vang02g00380,
Vang0005s00050, Vang0259s00050, Vang11g17060, Vang09g02300, Vang0229s00340, Vang03g01240, Vang01g08170, Vang0576s00070, Vang0591s00030, Vang01g02890, Vang0196s00120, Vang02g14100, Vang03g16900, Vang0349s00100, Vang08g04560, Vang02g13620, Vang09g03550, Vang03g03230, Vang0976s00050, Vang0228s00020, Vang0603s00060, Vang03g07590, Vang0005s00820, Vang02g01480, Vang09g02440,
Vang11g18840, Vang02g10760, Vang06g25620, Vang05g01420, Vang06g17010, Vang0319s00110, Vang01g12680, Vang03g06690, Vang01g14080, Vang0021ss01180, Vang0005s00040, Vang03g04610, Vang0038s00600, Vang0052ss00240, Vang0229s00020, Vang03g14370, Vang0204s00040, Vang0174s00050, Vang06g10930, Vang01g07270, Vang04g17090, Vang06g03300, Vang0460s00070, Vang06g01580, Vang04g16510,
Vang11g17420, Vang04g06090, Vang10g03040, Vang0038s00610, Vang03g07390, Vang0411s00070, Vang0571s00040, Vang0156s00300, Vang11g13930, Vang0063ss00220, Vang03g13130, Vang0087s00070, Vang0363s00010, Vang01g12690, Vang09g04360, Vang0045ss01790, Vang03g17550, Vang04g02390, Vang0424s00070, Vang0038s00560, Vang06g06440, Vang06g15780, Vang10g05790, Vang0323s00170, Vang11g04240,
Vang05g01430, Vang0010ss02770, Vang04g10820, Vang03g18120, Vang0196s00240, Vang04g00540, Vang11g00920, Vang03g04440, Vang05g04870, Vang11g00730, Vang02g06030, Vang09g06570, Vang0021ss02630, Vang02g07350, Vang06g10340, Vang0022ss03760, Vang0021ss01820, Vang11g18410, Vang04g13290, Vang0295s00170, Vang0789s00080, Vang0833s00030, Vang02g09170, Vang0322s00200, Vang03g09190,
Vang1163s00010, Vang09g07930, Vang06g06480, Vang11g10290, Vang03g04470, Vang03g13570, Vang03g04840, Vang04g01720, Vang09g02720, Vang03g02470, Vang11g00310, Vang0407s00120, Vang02g03630, Vang03g03500, Vang0010ss00190, Vang0304s00200, Vang01g14570, Vang01g06860, Vang10g03150, Vang0449s00110, Vang0058ss00660, Vang0010ss01400, Vang0206s00150, Vang04g09890, Vang09g09000,
Vang1086s00020, Vang04g00400, Vang0545s00010, Vang0038s00630, Vang0022ss03810, Vang03g06110, Vang09g01950, Vang04g16870, Vang03g06960, Vang10g03620, Vang0039ss01830, Vang0148s00050, Vang04g13250, Vang06g14820, Vang04g12460, Vang02g11220, Vang10g07020, Vang01g14140, Vang03g03930, Vang0029ss00430, Vang05g07580, Vang05g07780, Vang01g13790, Vang0010ss02280, Vang02g03980,
Vang07g02150, Vang0306s00120, Vang0026ss00190, Vang04g10280, Vang1810s00010, Vang02g00050, Vang0004ss00530, Vang04g02760, Vang06g00340, Vang03g03990, Vang0065s00010, Vang02g01410, Vang0029ss00670, Vang07g04840, Vang0090s00160, Vang0070s00800, Vang06g07310, Vang0345s00200, Vang11g09920, Vang04g17140, Vang0578s00090, Vang01g00120, Vang0052ss00070, Vang0022ss04160, Vang06g07760,
Vang04g10010, Vang11g14630, Vang06g17040, Vang02g07510, Vang0021ss01060, Vang11g02580, Vang05g01670, Vang07g01800, Vang04g06450, Vang0039ss00700, Vang0022ss04900, Vang0039ss00860, Vang01g06540, Vang0977s00010, Vang0071ss00150, Vang06g11610, Vang0022ss01790, Vang05g00520, Vang10g07160, Vang09g01200, Vang04g09200, Vang11g14870, Vang0236s00260, Vang05g06870, Vang0489s00100,
Vang06g10140, Vang0159s00190, Vang04g03750, Vang04g04050, Vang08g06080, Vang05g09520, Vang10g02090, Vang07g03650, Vang0221s00110, Vang0010ss02030, Vang01g16580, Vang0004ss00660, Vang03g11050, Vang0002ss00440, Vang04g00050, Vang06g10060, Vang1188s00010, Vang02g08860, Vang0159s00550, Vang07g02180, Vang08g03900, Vang04g08890, Vang02g14510, Vang0184s00260, Vang05g08580,
Vang06g02090, Vang0076s00500, Vang0659s00030, Vang09g08790, Vang01g11230, Vang02g03100, Vang0407s00020, Vang03g02710, Vang03g10970, Vang11g18940, Vang02g05950, Vang01g09310, Vang06g17020, Vang0005s01650, Vang0441s00070, Vang0308s00120, Vang11g17860, Vang0155s00200, Vang0010ss00510, Vang05g02600, Vang09g00640, Vang07g01340, Vang03g00280, Vang03g11930, Vang0022ss03900,
Vang03g18330, Vang0058ss00590, Vang02g00880, Vang0268s00180, Vang3248s00010, Vang0255s00180, Vang0070s00070, Vang04g17040, Vang0017s00370, Vang0520s00030, Vang0279s00180, Vang04g12010, Vang09g02190, Vang11g05370, Vang07g03510, Vang06g03420, Vang02g13170, Vang0236s00420, Vang08g03190, Vang07g08450, Vang0286s00150, Vang10g02780, Vang10g04320, Vang0183s00110, Vang0784s00040,
Vang0057ss02080, Vang08g00900, Vang0071ss01010, Vang11g09160, Vang01g07250, Vang03g07850, Vang01g18410, Vang0069ss00560, Vang02g01790, Vang08g02150, Vang08g00530, Vang11g16490, Vang0255s00240, Vang0045ss00150, Vang11g15730, Vang1523s00010, Vang0454s00120, Vang10g04780, Vang0176s00340, Vang01g07650, Vang07g00990, Vang0179s00190, Vang0162s00200, Vang06g01280, Vang02g12530,
Vang0038s00620, Vang0849s00010, Vang0032ss00270, Vang0069ss01720, Vang04g13450, Vang0155s00170, Vang0109s00560, Vang04g02650, Vang01g10820, Vang01g18510, Vang06g09910, Vang0537s00090, Vang10g05630, Vang09g07810, Vang0033ss01290, Vang10g01370, Vang04g05870, Vang0022ss03250, Vang02g00210, Vang01g06100, Vang02g10790, Vang06g14860, Vang04g10980, Vang0190s00160, Vang02g08360,
Vang02g13590, Vang0645s00040, Vang03g10620, Vang01g01410, Vang02g01760, Vang03g11410, Vang0002ss01920, Vang08g05230, Vang06g01330, Vang04g03990, Vang11g10330, Vang09g08900, Vang0064ss00280, Vang04g00060, Vang05g01630, Vang06g12590, Vang04g16490, Vang06g20040, Vang10g02420, Vang02g15130, Vang0263s00120, Vang0021ss00300, Vang02g00710, Vang11g17390, Vang0064ss00190,
Vang0335s00110, Vang07g08410, Vang0022ss02120, Vang0069ss01460, Vang0173s00190
